Spermidine biosynthesis in Marilutibacter aestuarii

Class: Amine and polyamine biosynthesis. Proteins placed by automatic annotation (unreviewed entries).

Sub-pathway: spermidine from putrescine
Step 1 of 1: spermidine synthase (EC 2.5.1.16). Genes: speE (FKV25_02460, A0A508ARF3)
  S-adenosyl 3-(methylsulfanyl)propylamine + putrescine = S-methyl-5'-thioadenosine + spermidine + H(+) [RHEA:12721]
